Secondary metabolism > terpenoids > methylerythritol phosphate (MEP) pathway
Setaria viridis, MapMan bin assignment (PLAZA 5.0)

Identifier: 9.1.2
Parent bin: Secondary metabolism > terpenoids
Child terms with annotated genes: Secondary metabolism > terpenoids > methylerythritol phosphate (MEP) pathway > 1-deoxy-d-xylulose 5-phosphate import (3); Secondary metabolism > terpenoids > methylerythritol phosphate (MEP) pathway > 1-deoxy-D-xylulose 5-phosphate synthase (DXS) (3); Secondary metabolism > terpenoids > methylerythritol phosphate (MEP) pathway > 1-deoxy-D-xylulose 5-phosphate reductase (DXR) (1); Secondary metabolism > terpenoids > methylerythritol phosphate (MEP) pathway > 4-diphosphocytidyl-2-C-methyl-D-erythritol synthase (1); Secondary metabolism > terpenoids > methylerythritol phosphate (MEP) pathway > 4-diphosphocytidyl-2-C-methyl-D-erythritol kinase (1); Secondary metabolism > terpenoids > methylerythritol phosphate (MEP) pathway > 2-C-methyl-D-erythritol 2,4-cyclodiphosphate synthase (1); Secondary metabolism > terpenoids > methylerythritol phosphate (MEP) pathway > 4-hydroxy-3-methylbut-2-enyl diphosphate synthase (1); Secondary metabolism > terpenoids > methylerythritol phosphate (MEP) pathway > 4-hydroxy-3-methylbut-2-enyl diphosphate reductase (2)

Secondary metabolism > terpenoids > methylerythritol phosphate (MEP) pathway > 1-deoxy-d-xylulose 5-phosphate import (3):
LOC117842753, LOC117850175, Sevir.3G009800

Secondary metabolism > terpenoids > methylerythritol phosphate (MEP) pathway > 1-deoxy-D-xylulose 5-phosphate synthase (DXS) (3):
LOC117842151 LOC117849634 LOC117854166

Secondary metabolism > terpenoids > methylerythritol phosphate (MEP) pathway > 1-deoxy-D-xylulose 5-phosphate reductase (DXR) (1):
LOC117856010

Secondary metabolism > terpenoids > methylerythritol phosphate (MEP) pathway > 4-diphosphocytidyl-2-C-methyl-D-erythritol synthase (1):
- LOC117856941 (2-C-methyl-D-erythritol 4-phosphate cytidylyltransferase, chloroplastic)

Secondary metabolism > terpenoids > methylerythritol phosphate (MEP) pathway > 4-diphosphocytidyl-2-C-methyl-D-erythritol kinase (1):
LOC117856452

Secondary metabolism > terpenoids > methylerythritol phosphate (MEP) pathway > 2-C-methyl-D-erythritol 2,4-cyclodiphosphate synthase (1):
LOC117866927

Secondary metabolism > terpenoids > methylerythritol phosphate (MEP) pathway > 4-hydroxy-3-methylbut-2-enyl diphosphate synthase (1):
- LOC117860799 (4-hydroxy-3-methylbut-2-en-1-yl diphosphate synthase (ferredoxin), chloroplastic)

Secondary metabolism > terpenoids > methylerythritol phosphate (MEP) pathway > 4-hydroxy-3-methylbut-2-enyl diphosphate reductase (2):
- LOC117835178 (4-hydroxy-3-methylbut-2-enyl diphosphate reductase, chloroplastic)
- LOC117836798 (4-hydroxy-3-methylbut-2-enyl diphosphate reductase, chloroplastic)
